# Folate biosynthesis - Mycolicibacterium farcinogenes
KEGG pathway mfg00790
Organism: Mycolicibacterium farcinogenes (Prokaryotes > Bacteria > Actinomycetota > Mycolicibacterium)
Genes are placed on KEGG's reference pathway by orthology. The organism may not use every step.
Class: Metabolism > Metabolism of cofactors and vitamins

## Tetrahydrofolate biosynthesis, GTP => THF (module M00126, partly present)
1) GTP => Formamidopyrimidine nucleoside triphosphate. GTP + H2O <=> Formamidopyrimidine nucleoside triphosphate (R00428, EC 3.5.4.16). Catalysed by GTP cyclohydrolase IA: folE (K6L26_04890).
2) Formamidopyrimidine nucleoside triphosphate => 2,5-Diaminopyrimidine nucleoside triphosphate. Formamidopyrimidine nucleoside triphosphate + H2O <=> 2,5-Diaminopyrimidine nucleoside triphosphate + Formate (R05046, EC 3.5.4.16). Catalysed by GTP cyclohydrolase IA: folE.
3) 2,5-Diaminopyrimidine nucleoside triphosphate <=> 2,5-Diamino-6-(5'-triphosphoryl-3',4'-trihydroxy-2'-oxopentyl)-amino-4-oxopyrimidine (R05048, EC 3.5.4.16). Catalysed by GTP cyclohydrolase IA: folE.
4) 2,5-Diamino-6-(5'-triphosphoryl-3',4'-trihydroxy-2'-oxopentyl)-amino-4-oxopyrimidine => 7,8-Dihydroneopterin 3'-triphosphate. 7,8-Dihydroneopterin 3'-triphosphate + H2O <=> 2,5-Diamino-6-(5'-triphosphoryl-3',4'-trihydroxy-2'-oxopentyl)-amino-4-oxopyrimidine (R04639, EC 3.5.4.16). Catalysed by GTP cyclohydrolase IA: folE.
5) 7,8-Dihydroneopterin 3'-triphosphate => Dihydroneopterin phosphate. Reaction R04638. No gene is listed for this step.
6) Dihydroneopterin phosphate => 7,8-Dihydroneopterin. Reaction R04621. No gene is listed for this step.
7) 7,8-Dihydroneopterin => 6-(Hydroxymethyl)-7,8-dihydropterin. 7,8-Dihydroneopterin <=> Glycolaldehyde + 6-(Hydroxymethyl)-7,8-dihydropterin (R03504, EC 4.1.2.25). Catalysed by 7,8-dihydroneopterin aldolase/epimerase/oxygenase: folB (K6L26_04900).
8) 6-(Hydroxymethyl)-7,8-dihydropterin => 6-Hydroxymethyl-7,8-dihydropterin diphosphate. ATP + 6-(Hydroxymethyl)-7,8-dihydropterin <=> AMP + 6-Hydroxymethyl-7,8-dihydropterin diphosphate (R03503, EC 2.7.6.3). Catalysed by 2-amino-4-hydroxy-6-hydroxymethyldihydropteridine diphosphokinase: folK (K6L26_04905).
9) From the product of step 7: 6-(Hydroxymethyl)-7,8-dihydropterin => Dihydropteroate. 6-(Hydroxymethyl)-7,8-dihydropterin + 4-Aminobenzoate <=> Dihydropteroate + H2O (R03066, EC 2.5.1.15). Catalysed by dihydropteroate synthase: folP (K6L26_04895), folP (K6L26_09655).
10) From the product of step 8: 6-Hydroxymethyl-7,8-dihydropterin diphosphate => Dihydropteroate. 6-Hydroxymethyl-7,8-dihydropterin diphosphate + 4-Aminobenzoate <=> Diphosphate + Dihydropteroate (R03067, EC 2.5.1.15). Catalysed by dihydropteroate synthase: folP.
11) Dihydropteroate => Dihydrofolate. ATP + Dihydropteroate + L-Glutamate <=> ADP + Orthophosphate + Dihydrofolate (R02237, EC 6.3.2.12, 6.3.2.17). Catalysed by dihydrofolate synthase / folylpolyglutamate synthase: K6L26_12085.
12) Dihydrofolate <=> Tetrahydrofolate. Tetrahydrofolate + NAD+ <=> Dihydrofolate + NADH + H+ (R00936, EC 1.5.1.3). Catalysed by dihydrofolate reductase: K6L26_19660. Alternatively: Tetrahydrofolate + NADP+ <=> Dihydrofolate + NADPH + H+ (R00939, EC 1.5.1.3). Catalysed by dihydrofolate reductase: K6L26_19660.

## Molybdenum cofactor biosynthesis, GTP => molybdenum cofactor (module M00880, partly present)
1) GTP => (8S)-3',8-Cyclo-7,8-dihydroguanosine 5'-triphosphate. GTP + S-Adenosyl-L-methionine + Reduced acceptor <=> (8S)-3',8-Cyclo-7,8-dihydroguanosine 5'-triphosphate + 5'-Deoxyadenosine + L-Methionine + Acceptor (R09394, EC 4.1.99.22). Catalysed by GTP 3',8-cyclase: moaA (K6L26_06790).
2) (8S)-3',8-Cyclo-7,8-dihydroguanosine 5'-triphosphate => Precursor Z. (8S)-3',8-Cyclo-7,8-dihydroguanosine 5'-triphosphate + H2O <=> Precursor Z + Diphosphate (R11372, EC 4.6.1.17). Catalysed by cyclic pyranopterin monophosphate synthase: moaC (K6L26_06765).
3) Precursor Z => Molybdopterin. Precursor Z + 2 Thiocarboxy-[sulfur-carrier protein] <=> Molybdopterin + 2 Sulfur-carrier protein (R09395, EC 2.8.1.12). Catalysed by molybdopterin synthase catalytic subunit: K6L26_06775.
4) Molybdopterin => Adenylated molybdopterin. Reaction R09726. No gene is listed for this step.
5) Adenylated molybdopterin => Molybdoenzyme molybdenum cofactor. Adenylated molybdopterin + Molybdate <=> Molybdoenzyme molybdenum cofactor + AMP + H2O (R09735, EC 2.10.1.1). Catalysed by molybdopterin molybdotransferase: K6L26_07935, K6L26_27270.

## Further reactions
  GTP => 2,5-Diamino-6-(5-phospho-D-ribosylamino)pyrimidin-4(3H)-one. GTP + 4 H2O <=> Formate + 2,5-Diamino-6-(5-phospho-D-ribosylamino)pyrimidin-4(3H)-one + 2 Orthophosphate (R00425, EC 3.5.4.25). Catalysed by 3,4-dihydroxy 2-butanone 4-phosphate synthase / GTP cyclohydrolase II: K6L26_18100.
  7,8-Dihydroneopterin => 7,8-Dihydroxanthopterin. 7,8-Dihydroneopterin + Oxygen <=> 7,8-Dihydroxanthopterin + Formate + Glycolaldehyde (R11037, EC 1.13.11.81). Catalysed by 7,8-dihydroneopterin aldolase/epimerase/oxygenase: folB.
  7,8-Dihydroneopterin <=> 7,8-Dihydromonapterin (R11073, EC 5.1.99.8). Catalysed by 7,8-dihydroneopterin aldolase/epimerase/oxygenase: folB.
  Dihydrofolate <=> Folate. Dihydrofolate + NAD+ <=> Folate + NADH + H+ (R02235, EC 1.5.1.3). Catalysed by dihydrofolate reductase: K6L26_19660.
  Folate => Tetrahydrofolate. Tetrahydrofolate + 2 NAD+ <=> Folate + 2 NADH + 2 H+ (R00937, EC 1.5.1.3). Catalysed by dihydrofolate reductase: K6L26_19660.
  Tetrahydrofolate <=> THF-L-glutamate. ATP + Tetrahydrofolate + L-Glutamate <=> ADP + Orthophosphate + THF-L-glutamate (R00942, EC 6.3.2.17). Catalysed by dihydrofolate synthase / folylpolyglutamate synthase: K6L26_12085.
  Folate => Tetrahydrofolate. Tetrahydrofolate + 2 NADP+ <=> Folate + 2 NADPH + 2 H+ (R00940, EC 1.5.1.3). Catalysed by dihydrofolate reductase: K6L26_19660.
  Dihydrofolate <=> Folate. Dihydrofolate + NADP+ <=> Folate + NADPH + H+ (R02236, EC 1.5.1.3). Catalysed by dihydrofolate reductase: K6L26_19660.
  4a-Hydroxytetrahydrobiopterin => Dihydrobiopterin. 4a-Hydroxytetrahydrobiopterin <=> Dihydrobiopterin + H2O (R04734, EC 4.2.1.96). Catalysed by 4a-hydroxytetrahydrobiopterin dehydratase: K6L26_09415, K6L26_19915.
  7,8-Dihydrobiopterin => Tetrahydrobiopterin. Tetrahydrobiopterin + NADP+ <=> 7,8-Dihydrobiopterin + NADPH + H+ (R11765, EC 1.5.1.3). Catalysed by dihydrofolate reductase: K6L26_19660.
  Molybdoenzyme molybdenum cofactor => Guanylyl molybdenum cofactor. Molybdoenzyme molybdenum cofactor + GTP <=> Guanylyl molybdenum cofactor + Diphosphate (R11581, EC 2.7.7.77). Catalysed by molybdenum cofactor guanylyltransferase: K6L26_12040.
  Chorismate => 4-Amino-4-deoxychorismate. Chorismate + L-Glutamine <=> 4-Amino-4-deoxychorismate + L-Glutamate (R01716, EC 2.6.1.85). Catalysed by para-aminobenzoate synthetase component II: K6L26_01140; para-aminobenzoate synthetase component I: K6L26_08075.
  4-Amino-4-deoxychorismate => 4-Aminobenzoate. 4-Amino-4-deoxychorismate <=> 4-Aminobenzoate + Pyruvate (R05553, EC 4.1.3.38). Catalysed by 4-amino-4-deoxychorismate lyase: K6L26_06365.
  THF-polyglutamate <=> THF-polyglutamate. ATP + THF-polyglutamate(n) + L-Glutamate <=> ADP + Orthophosphate + THF-polyglutamate(n+1) (R04241, EC 6.3.2.17). Catalysed by dihydrofolate synthase / folylpolyglutamate synthase: K6L26_12085.
